Thiamine diphosphate biosynthesis in Parvibaculum sedimenti

Class: Cofactor biosynthesis. Proteins placed by automatic annotation (unreviewed entries).

Sub-pathway: thiamine phosphate from 4-amino-2-methyl-5-diphosphomethylpyrimidine and 4-methyl-5-(2-phosphoethyl)-thiazole
Step 1 of 1: thiamine phosphate synthase (EC 2.5.1.3). Genes: thiE (F2P47_07030, A0A6N6VNR9)
  2-(2-carboxy-4-methylthiazol-5-yl)ethyl phosphate + 4-amino-2-methyl-5-(diphosphooxymethyl)pyrimidine + 2 H(+) = thiamine phosphate + CO2 + diphosphate [RHEA:47848]
  4-methyl-5-(2-phosphooxyethyl)-thiazole + 4-amino-2-methyl-5-(diphosphooxymethyl)pyrimidine + H(+) = thiamine phosphate + diphosphate [RHEA:22328]
  2-[(2R,5Z)-2-carboxy-4-methylthiazol-5(2H)-ylidene]ethyl phosphate + 4-amino-2-methyl-5-(diphosphooxymethyl)pyrimidine + 2 H(+) = thiamine phosphate + CO2 + diphosphate [RHEA:47844]

Sub-pathway: thiamine diphosphate from thiamine phosphate
Step 1 of 1: thiamine-phosphate kinase (EC 2.7.4.16). Genes: thiL (F2P47_08925, A0A6N6VH86)
  thiamine phosphate + ATP = thiamine diphosphate + ADP [RHEA:15913]

Not placed at a step:
Member: phosphomethylpyrimidine synthase (EC 4.1.99.17). Genes: thiC (F2P47_07255, A0A6N6VKJ7)
  5-amino-1-(5-phospho-beta-D-ribosyl)imidazole + S-adenosyl-L-methionine = 4-amino-2-methyl-5-(phosphooxymethyl)pyrimidine + CO + 5'-deoxyadenosine + formate + L-methionine + 3 H(+) [RHEA:24840]
Member: thiazole synthase (EC 2.8.1.10). Genes: thiG (F2P47_08320, A0A6N6VNC7)
  [ThiS sulfur-carrier protein]-C-terminal-Gly-aminoethanethioate + 2-iminoacetate + 1-deoxy-D-xylulose 5-phosphate = [ThiS sulfur-carrier protein]-C-terminal Gly-Gly + 2-[(2R,5Z)-2-carboxy-4-methylthiazol-5(2H)-ylidene]ethyl phosphate + 2 H2O + H(+) [RHEA:26297]
Other members. Genes: thiD (F2P47_07190, A0A6N6VNU9)
